Organism: Abyssibacter profundi. Proteins placed by automatic annotation (unreviewed entries).

Member: glycerol-3-phosphate dehydrogenase [NAD(P)(+)] (EC 1.1.1.94); glycerol-3-phosphate dehydrogenase (NAD(+)) (EC 1.1.1.8). Genes: gpsA (DEH80_09235, A0A363UKQ7)
  sn-glycerol 3-phosphate + NAD(+) = dihydroxyacetone phosphate + NADH + H(+) [RHEA:11092]
  sn-glycerol 3-phosphate + NADP(+) = dihydroxyacetone phosphate + NADPH + H(+) [RHEA:11096]

Pathway: glycerophospholipid metabolism (membrane lipid metabolism) in Abyssibacter profundi.
